Organism: Brassica oleracea
Source: MapMan bin assignment (PLAZA 5.0)

Dehydrogenase (9):
BolC8t48909H, BolC8t48021H, BolC6t37132H, BolC7t44151H, BolC3t19651H, BolC7t42302H, BolC9t53278H, BolC3t13183H, BolC9t59236H

6-phosphogluconolactonase (11):
BolC1t03027H, BolC5t29902H, BolC7t44850H, BolC7t44851H, BolC7t44852H, BolC7t44855H, BolC7t44856H, BolC7t44860H, BolC7t44861H, BolC8t52182H, BolC9t53639H

6-phosphogluconate dehydrogenase (4):
BolC1t05909H, BolC4t26459H, BolC5t35089H, BolC9t54607H

MapMan bin: Carbohydrate metabolism > oxidative pentose phosphate pathway > oxidative phase
Identifier: 3.9.1
Parent bin: Carbohydrate metabolism > oxidative pentose phosphate pathway
Child terms with annotated genes: Carbohydrate metabolism > oxidative pentose phosphate pathway > oxidative phase > glucose-6-phosphate dehydrogenase (9); Carbohydrate metabolism > oxidative pentose phosphate pathway > oxidative phase > 6-phosphogluconolactonase (11); Carbohydrate metabolism > oxidative pentose phosphate pathway > oxidative phase > 6-phosphogluconate dehydrogenase (4)
